Heparan sulfate biosynthesis in Tenebrio molitor

Class: Glycan metabolism. Proteins placed by automatic annotation (unreviewed entries).

Other members. Genes: GEV33_004918 (A0A8J6HPB7)
